EMBL GEMs Sphingobium cloacae NBRC 102517: Glycolysis / Gluconeogenesis
Organism: Sphingobium cloacae NBRC 102517
19 reactions and 20 genes.
The model file names no subsystems; reactions are grouped by the subsystem or pathway that their identifiers have in BiGG, VMH, KEGG or MetaCyc, so a group may be only a fragment of its pathway.

1. Alcohol dehydrogenase (ethanol, NADP), EC 1.1.1.1, 1.1.1.184, 1.1.1.2
   Ethanol + NADP+ <=> Acetaldehyde + H+ + NADPH  (cytosol)
   Genes: WP_066521462.1

2. Enolase, EC 4.2.1.11
   D-Glycerate 2-phosphate <=> H2O + Phosphoenolpyruvate  (cytosol)
   Genes: WP_066515736.1

3. Pyruvate kinase, EC 2.7.1.40
   ADP + H+ + Phosphoenolpyruvate => ATP + Pyruvate  (cytosol)
   Genes: WP_066517023.1 or WP_083948979.1

4. L-lactate dehydrogenase, EC 1.1.1.27
   L-Lactate + NAD+ <=> H+ + NADH + Pyruvate  (cytosol)

5. Phosphoenolpyruvate synthase, EC 2.7.9.2
   ATP + H2O + Pyruvate => AMP + 2 H+ + Phosphoenolpyruvate + Phosphate  (cytosol)
   Genes: WP_030090317.1

6. Glucose 6 phosphate isomerase, EC 5.3.1.9
   Beta D glucose 6 phosphate <=> D-Fructose 6-phosphate  (cytosol)
   Genes: WP_066520687.1

7. Phosphofructokinase, EC 2.7.1.11
   ATP + D-Fructose 6-phosphate => ADP + D-Fructose 1,6-bisphosphate + H+  (cytosol)
   Genes: WP_030090330.1

8. Fructose-bisphosphate aldolase, EC 4.1.2.13
   D-Fructose 1,6-bisphosphate <=> Dihydroxyacetone phosphate + Glyceraldehyde 3-phosphate  (cytosol)
   Genes: WP_066515512.1

9. Triose-phosphate isomerase, EC 5.3.1.1
   Dihydroxyacetone phosphate <=> Glyceraldehyde 3-phosphate  (cytosol)
   Genes: WP_066515711.1 or WP_066519418.1

10. Glyceraldehyde-3-phosphate dehydrogenase, EC 1.2.1.59
   Glyceraldehyde 3-phosphate + NAD+ + Phosphate <=> 3-Phospho-D-glyceroyl phosphate + H+ + NADH  (cytosol)
   Genes: WP_066515511.1

11. Phosphoglycerate kinase, EC 2.7.2.3
   3-Phospho-D-glycerate + ATP <=> 3-Phospho-D-glyceroyl phosphate + ADP  (cytosol)
   Genes: WP_066515711.1

12. Fructose-bisphosphatase, EC 3.1.3.11
   D-Fructose 1,6-bisphosphate + H2O => D-Fructose 6-phosphate + Phosphate  (cytosol)
   Genes: WP_066515218.1 or WP_066515283.1

13. Glucose-6-phosphate isomerase, EC 5.3.1.9
   D-Glucose 6-phosphate <=> D-Fructose 6-phosphate  (cytosol)
   Genes: WP_066520687.1

14. Hexokinase (D-glucose:ATP), EC 2.7.1.2
   ATP + D-Glucose => ADP + D-Glucose 6-phosphate + H+  (cytosol)
   Genes: WP_066516963.1

15. PEPCK re, EC 4.1.1.32
   GTP + Oxaloacetate => CO2 + GDP + Phosphoenolpyruvate  (cytosol)
   Genes: WP_066519394.1

16. Phosphoglycerate mutase, EC 5.4.2.12
   D-Glycerate 2-phosphate <=> 3-Phospho-D-glycerate  (cytosol)
   Genes: WP_037486207.1 or WP_066514321.1 or WP_066514973.1 or WP_066520606.1

17. Glycogen phosphorylase
   Glycogen + Phosphate => D-Glucose 1-phosphate  (cytosol)

18. Glucose-1-phosphate adenylyltransferase, EC 2.7.7.27
   ATP + D-Glucose 1-phosphate + H+ => ADPglucose + Diphosphate  (cytosol)
   Genes: WP_066517859.1

19. Glycogen synthase (ADPGlc), EC 2.4.1.21
   ADPglucose => ADP + Glycogen + H+  (cytosol)

Genes: WP_066521462.1, WP_066515736.1, WP_066515512.1, WP_066515218.1, WP_066515283.1, WP_066520687.1, WP_066515511.1, WP_066517859.1, WP_066516963.1, WP_066519394.1, WP_030090330.1, WP_066515711.1, WP_037486207.1, WP_066514321.1, WP_066514973.1, WP_066520606.1, WP_030090317.1, WP_066517023.1, WP_083948979.1, WP_066519418.1